Carbohydrate-active enzymes of one genome, by CAZy family (locus or protein name [GenBank protein]).
Glycoside Hydrolases (GH) in 9 proteins; Carbohydrate-Binding Modules (CBM) in 3 proteins

GH2+CBM71 (1): GE118_02050 [QGZ97577.1]
GH13 (4): GE118_00245 [QGZ97233.1]; GE118_00250 [QGZ97234.1]; GE118_00180 [QGZ97220.1]; GE118_00195 [QGZ97223.1]
GH65 (1): GE118_00175 [QGZ97219.1]
GH84+CBM32 (1): GE118_02055 [QGZ97578.1]
GH170 (1): GE118_01745 [QGZ97518.1]
CBM48+GH13 (1): GE118_00185 [QGZ97221.1]

Together, these records describe Mycoplasma sp. NEAQ87857.